Pathway: Phenazine biosynthesis - Mycolicibacter hiberniae
KEGG pathway mhib00405
Organism: Mycolicibacter hiberniae (Prokaryotes > Bacteria > Actinomycetota > Mycolicibacter)
The steps and any description are KEGG's general ones. This genome's genes are matched to them by orthology.
Class: Metabolism > Biosynthesis of other secondary metabolites

Reactions
  Chorismate => Anthranilate. Chorismate + L-Glutamine <=> Anthranilate + Pyruvate + L-Glutamate (R00986, EC 4.1.3.27). Catalysed by anthranilate synthase component I: trpE (MHIB_15940).
